# Flagellar assembly - Anaerolinea thermophila
KEGG pathway atm02040
Organism: Anaerolinea thermophila (Prokaryotes > Bacteria > Chloroflexota > Anaerolinea)
Projected from a reference pathway through KEGG orthologs, so not all of it need apply to this organism.
Class: Cellular Processes > Cell motility

Genes
- ANT_18690: RNA polymerase sigma factor [K03086]
- ANT_09200: RNA polymerase sigma factor [K03086]
- ANT_04100: RNA polymerase sigma factor [K03086]
- rpoN (ANT_16910): RNA polymerase sigma-54 factor [K03092]
